L-threonine biosynthesis in Rickettsia peacockii str. Rustic

Class: Amino-acid biosynthesis. Proteins placed by automatic annotation (unreviewed entries).

Sub-pathway: L-threonine from L-aspartate
Step 1 of 5: aspartate kinase (EC 2.7.2.4). Genes: RPR_03175 (C4K1G5)
  L-aspartate + ATP = 4-phospho-L-aspartate + ADP [RHEA:23776]
Step 2 of 5: aspartate-semialdehyde dehydrogenase (EC 1.2.1.11). Genes: asd (RPR_04470, C4K1X0)
  L-aspartate 4-semialdehyde + phosphate + NADP(+) = 4-phospho-L-aspartate + NADPH + H(+) [RHEA:24284]
